Pathway: Thiamine metabolism - Pantoea alhagi
KEGG pathway palh00730
Organism: Pantoea alhagi (Prokaryotes > Bacteria > Enterobacteria > Pantoea)
Derived from the reference map by orthology, which does not show that the pathway is active here.
Class: Metabolism > Metabolism of cofactors and vitamins

## Thiamine biosynthesis, prokaryotes, AIR (+ DXP/tyrosine) => TMP/TPP (module M00127, complete in this genome)
1) Sulfur-carrier protein => Adenylyl-[sulfur-carrier protein]. Sulfur-carrier protein + ATP <=> Adenylyl-[sulfur-carrier protein] + Diphosphate (R07459, EC 2.7.7.73). Catalysed by sulfur carrier protein ThiS adenylyltransferase: B1H58_08975.
2) Adenylyl-[sulfur-carrier protein] => Thiocarboxy-[sulfur-carrier protein]. [Enzyme]-S-sulfanylcysteine + Adenylyl-[sulfur-carrier protein] + Reduced acceptor <=> AMP + Thiocarboxy-[sulfur-carrier protein] + [Enzyme]-cysteine + Acceptor (R07461, EC 2.8.1.4). Catalysed by tRNA uracil 4-sulfurtransferase: B1H58_01930.
3) New starting compound: L-Tyrosine => Iminoglycine. L-Tyrosine + S-Adenosyl-L-methionine + Reduced acceptor <=> Iminoglycine + 4-Cresol + 5'-Deoxyadenosine + L-Methionine + Acceptor (R10246, EC 4.1.99.19). Catalysed by 2-iminoacetate synthase: B1H58_08960.
4) 1-Deoxy-D-xylulose 5-phosphate + Iminoglycine + Thiocarboxy-[sulfur-carrier protein] => 2-[(2R,5Z)-2-Carboxy-4-methylthiazol-5(2H)-ylidene]ethyl phosphate. 1-Deoxy-D-xylulose 5-phosphate + Iminoglycine + Thiocarboxy-[sulfur-carrier protein] <=> 2-[(2R,5Z)-2-Carboxy-4-methylthiazol-5(2H)-ylidene]ethyl phosphate + Sulfur-carrier protein + 2 H2O (R10247, EC 2.8.1.10). Catalysed by thiazole synthase: B1H58_08965.
5) 2-[(2R,5Z)-2-Carboxy-4-methylthiazol-5(2H)-ylidene]ethyl phosphate => 2-(2-Carboxy-4-methylthiazol-5-yl)ethyl phosphate. Reaction R09977. No gene is listed for this step.
6) New starting compound: Aminoimidazole ribotide => 4-Amino-2-methyl-5-(phosphooxymethyl)pyrimidine. Aminoimidazole ribotide + S-Adenosyl-L-methionine <=> 4-Amino-2-methyl-5-(phosphooxymethyl)pyrimidine + 5'-Deoxyadenosine + L-Methionine + Formate + CO (R03472, EC 4.1.99.17). Catalysed by phosphomethylpyrimidine synthase: B1H58_08985.
7) 4-Amino-2-methyl-5-(phosphooxymethyl)pyrimidine => 4-Amino-5-hydroxymethyl-2-methylpyrimidine diphosphate. ATP + 4-Amino-2-methyl-5-(phosphooxymethyl)pyrimidine <=> ADP + 4-Amino-5-hydroxymethyl-2-methylpyrimidine diphosphate (R04509, EC 2.7.4.7). Catalysed by hydroxymethylpyrimidine/phosphomethylpyrimidine kinase: B1H58_14350.
8) 4-Amino-5-hydroxymethyl-2-methylpyrimidine diphosphate + 2-(2-Carboxy-4-methylthiazol-5-yl)ethyl phosphate => Thiamin monophosphate. 4-Amino-5-hydroxymethyl-2-methylpyrimidine diphosphate + 2-(2-Carboxy-4-methylthiazol-5-yl)ethyl phosphate <=> Thiamin monophosphate + Diphosphate + CO2 (R10712, EC 2.5.1.3). Catalysed by thiamine-phosphate pyrophosphorylase: B1H58_08980.
9) Thiamin monophosphate => Thiamin diphosphate. ATP + Thiamin monophosphate <=> ADP + Thiamin diphosphate (R00617, EC 2.7.4.16). Catalysed by thiamine-monophosphate kinase: B1H58_01960.

## Thiamine salvage pathway, HMP/HET => TMP (module M00899, complete in this genome)
1) 5-(2-Hydroxyethyl)-4-methylthiazole => 4-Methyl-5-(2-phosphooxyethyl)thiazole. ATP + 5-(2-Hydroxyethyl)-4-methylthiazole <=> ADP + 4-Methyl-5-(2-phosphooxyethyl)thiazole (R04448, EC 2.7.1.50). Catalysed by hydroxyethylthiazole kinase: B1H58_14345.
2) New starting compound: 4-Amino-5-hydroxymethyl-2-methylpyrimidine => 4-Amino-2-methyl-5-(phosphooxymethyl)pyrimidine. ATP + 4-Amino-5-hydroxymethyl-2-methylpyrimidine <=> ADP + 4-Amino-2-methyl-5-(phosphooxymethyl)pyrimidine (R03471, EC 2.7.1.49). Catalysed by hydroxymethylpyrimidine/phosphomethylpyrimidine kinase: B1H58_14350.
3) 4-Amino-2-methyl-5-(phosphooxymethyl)pyrimidine => 4-Amino-5-hydroxymethyl-2-methylpyrimidine diphosphate. Reaction R04509 (B1H58_14350), as in step 7 of module M00127.
4) 4-Amino-5-hydroxymethyl-2-methylpyrimidine diphosphate + 4-Methyl-5-(2-phosphooxyethyl)thiazole => Thiamin monophosphate. 4-Amino-5-hydroxymethyl-2-methylpyrimidine diphosphate + 4-Methyl-5-(2-phosphooxyethyl)thiazole <=> Diphosphate + Thiamin monophosphate (R03223, EC 2.5.1.3). Catalysed by thiamine-phosphate pyrophosphorylase: B1H58_08980.

## Further reactions
* Thiamin monophosphate => Thiamine. Thiamin monophosphate + H2O <=> Thiamine + Orthophosphate (R02135, EC 3.1.3.1, 3.1.3.100). Catalysed by alkaline phosphatase: B1H58_15825; ribosome biogenesis GTPase / thiamine phosphate phosphatase: B1H58_09875.
* Thiamin diphosphate => Thiamin monophosphate. Thiamin diphosphate + H2O <=> Thiamin monophosphate + Orthophosphate (R00615, EC 3.6.1.-). Catalysed by ribosome biogenesis GTPase / thiamine phosphate phosphatase: B1H58_09875.
* Thiamin diphosphate => Thiamin triphosphate. Thiamin diphosphate + ADP <=> Thiamin triphosphate + AMP (R11319, EC 2.7.4.3). Catalysed by adenylate kinase: B1H58_01690.
* Thiamine => Thiamin monophosphate. ATP + Thiamine <=> ADP + Thiamin monophosphate (R02134, EC 2.7.1.89). Catalysed by thiamine kinase: B1H58_19690.
* D-Glyceraldehyde 3-phosphate + Pyruvate => 1-Deoxy-D-xylulose 5-phosphate. Pyruvate + D-Glyceraldehyde 3-phosphate <=> 1-Deoxy-D-xylulose 5-phosphate + CO2 (R05636, EC 2.2.1.7). Catalysed by 1-deoxy-D-xylulose-5-phosphate synthase: B1H58_01945.
* [Enzyme]-cysteine + L-Cysteine => [Enzyme]-S-sulfanylcysteine. [Enzyme]-cysteine + L-Cysteine <=> [Enzyme]-S-sulfanylcysteine + L-Alanine (R07460, EC 2.8.1.7). Catalysed by cysteine desulfurase: B1H58_12440.

## Modules complete in this genome
* Thiamine biosynthesis, prokaryotes, AIR (+ DXP/tyrosine) => TMP/TPP (M00127)
* Thiamine salvage pathway, HMP/HET => TMP (M00899)
